Organism: Tripterygium wilfordii
Source: MapMan bin assignment (PLAZA 5.0)

Symbiosis signalling pathway (43):
TWI60G1502, TWI23G0330, TWI36G0343, TWI53G2145, TWI34G1937, TWI74G0043, TWI56G0348, TWI09G0570, TWI14G0022, TWI56G1247, TWI79G0395, TWI38G0533, TWI81G0824, TWI36G0962, TWI34G0671, TWI12G0563, TWI60G0008, TWI15G1045, TWI31G1064, TWI32G0882, TWI09G0751, TWI81G0828, TWI60G1231, TWI36G0573, TWI38G0951,
TWI09G1577, TWI73G0220, TWI34G0880, TWI38G0278, TWI31G1384, TWI09G1436, TWI59G0587, TWI36G0279, TWI15G0421, TWI56G0789, TWI60G0001, TWI14G0172, TWI09G1417, TWI12G0450, TWI79G1072, TWI56G1233, TWI34G1374, TWI56G1481

Arbuscule branching (21):
TWI38G0251, TWI73G1148, TWI09G0608, TWI60G0337, TWI73G0958, TWI39G0948, TWI73G0880, TWI14G0049, TWI73G0603, TWI36G1621, TWI73G0585, TWI53G0773, TWI36G0395, TWI34G1964, TWI53G1775, TWI36G0407, TWI60G0576, TWI53G0716, TWI73G0612, TWI75G0751, TWI18G1466

Lipid biosynthesis (4):
TWI12G1027, TWI31G0344, TWI56G0234, TWI79G1153

Solute transport (3):
TWI14G0258 TWI15G0467 TWI77G0355

MapMan bin: External stimuli response > symbiont
Identifier: 26.10
Parent bin: External stimuli response
Child terms with annotated genes: External stimuli response > symbiont > symbiosis signalling pathway (43); External stimuli response > symbiont > arbuscule branching (21); External stimuli response > symbiont > lipid biosynthesis (4); External stimuli response > symbiont > solute transport (3)
